# Pentose phosphate pathway - Hymenobacter qilianensis
KEGG pathway hqi00030
Organism: Hymenobacter qilianensis (Prokaryotes > Bacteria > Bacteroidota > Hymenobacter)
Derived from the reference map by orthology, which does not show that the pathway is active here.
Class: Metabolism > Carbohydrate metabolism

[Pentose phosphate pathway (Pentose phosphate cycle) (module M00004, partly present)]
Step 1: beta-D-Glucose 6-phosphate => D-Glucono-1,5-lactone 6-phosphate. beta-D-Glucose 6-phosphate + NADP+ <=> D-Glucono-1,5-lactone 6-phosphate + NADPH + H+ (R02736, EC 1.1.1.363, 1.1.1.49). Catalysed by glucose-6-phosphate 1-dehydrogenase: zwf (H9L05_00670). Alternatively: beta-D-Glucose 6-phosphate + NAD+ <=> D-Glucono-1,5-lactone 6-phosphate + NADH + H+ (R10907, EC 1.1.1.363). Catalysed by glucose-6-phosphate 1-dehydrogenase: zwf.
Step 2: D-Glucono-1,5-lactone 6-phosphate => 6-Phospho-D-gluconate. Reaction R02035. No gene is listed for this step.
Step 3: 6-Phospho-D-gluconate => D-Ribulose 5-phosphate. 6-Phospho-D-gluconate + NADP+ <=> D-Ribulose 5-phosphate + CO2 + NADPH + H+ (R01528, EC 1.1.1.44). Catalysed by 6-phosphogluconate dehydrogenase: gndA (H9L05_00675). Alternatively: 6-Phospho-D-gluconate + NAD+ <=> D-Ribulose 5-phosphate + CO2 + NADH + H+ (R10221, EC 1.1.1.343). Catalysed by 6-phosphogluconate dehydrogenase: gndA.
Step 4: D-Ribulose 5-phosphate <=> D-Xylulose 5-phosphate. Reaction R01529. No gene is listed for this step.
Step 5: From the product of step 3: D-Ribulose 5-phosphate <=> D-Ribose 5-phosphate. D-Ribose 5-phosphate <=> D-Ribulose 5-phosphate (R01056, EC 5.3.1.6). Catalysed by ribose 5-phosphate isomerase A: rpiA (H9L05_00660).
Step 6: D-Ribose 5-phosphate + D-Xylulose 5-phosphate <=> Sedoheptulose 7-phosphate + D-Glyceraldehyde 3-phosphate. Sedoheptulose 7-phosphate + D-Glyceraldehyde 3-phosphate <=> D-Ribose 5-phosphate + D-Xylulose 5-phosphate (R01641, EC 2.2.1.1). Catalysed by transketolase: H9L05_14650, H9L05_14660.
Step 7: Sedoheptulose 7-phosphate + D-Glyceraldehyde 3-phosphate <=> D-Erythrose 4-phosphate + D-Fructose 6-phosphate (R08575, EC 2.2.1.2). Catalysed by transaldolase: fsa (H9L05_19940); transaldolase / glucose-6-phosphate isomerase: H9L05_20470.
Step 8: D-Erythrose 4-phosphate + D-Xylulose 5-phosphate <=> D-Fructose 6-phosphate + D-Glyceraldehyde 3-phosphate. D-Fructose 6-phosphate + D-Glyceraldehyde 3-phosphate <=> D-Erythrose 4-phosphate + D-Xylulose 5-phosphate (R01067, EC 2.2.1.1). Catalysed by transketolase: H9L05_14650, H9L05_14660.
Step 9: D-Fructose 6-phosphate <=> alpha-D-Glucose 6-phosphate. alpha-D-Glucose 6-phosphate <=> D-Fructose 6-phosphate (R13199, EC 5.3.1.9). Catalysed by transaldolase / glucose-6-phosphate isomerase: H9L05_20470.
Step 10: alpha-D-Glucose 6-phosphate <=> beta-D-Glucose 6-phosphate (R02739, EC 5.3.1.9). Catalysed by transaldolase / glucose-6-phosphate isomerase: H9L05_20470.

[Further reactions]
- D-Fructose 6-phosphate => D-Fructose 1,6-bisphosphate. ATP + D-Fructose 6-phosphate <=> ADP + D-Fructose 1,6-bisphosphate (R00756, EC 2.7.1.11). Catalysed by 6-phosphofructokinase 1: pfkA (H9L05_14575).
- D-Fructose 1,6-bisphosphate <=> D-Glyceraldehyde 3-phosphate. D-Fructose 1,6-bisphosphate <=> Glycerone phosphate + D-Glyceraldehyde 3-phosphate (R01068, EC 4.1.2.13). Catalysed by fructose-bisphosphate aldolase, class I: H9L05_11280.
- D-Ribose 5-phosphate <=> 5-Phospho-alpha-D-ribose 1-diphosphate. ATP + D-Ribose 5-phosphate <=> AMP + 5-Phospho-alpha-D-ribose 1-diphosphate (R01049, EC 2.7.6.1). Catalysed by ribose-phosphate pyrophosphokinase: H9L05_02835.
- D-Fructose 1,6-bisphosphate => D-Fructose 6-phosphate. D-Fructose 1,6-bisphosphate + H2O <=> D-Fructose 6-phosphate + Orthophosphate (R00762, EC 3.1.3.11). Catalysed by fructose-1,6-bisphosphatase I: fbp (H9L05_18960).
- alpha-D-Glucose 6-phosphate <=> beta-D-Fructose 6-phosphate (R02740, EC 5.3.1.9). Catalysed by transaldolase / glucose-6-phosphate isomerase: H9L05_20470.
- D-Gluconic acid => 6-Phospho-D-gluconate. ATP + D-Gluconic acid <=> ADP + 6-Phospho-D-gluconate (R01737, EC 2.7.1.12). Catalysed by gluconokinase: H9L05_16650.
- D-Glucono-1,5-lactone => D-Gluconic acid. D-Glucono-1,5-lactone + H2O <=> D-Gluconic acid (R01519, EC 3.1.1.17). Catalysed by gluconolactonase: H9L05_08095.
- beta-D-Glucose <=> D-Glucono-1,5-lactone. beta-D-Glucose + NAD+ <=> D-Glucono-1,5-lactone + NADH + H+ (R01520, EC 1.1.1.47). Catalysed by glucose 1-dehydrogenase: H9L05_14520.
- beta-D-Glucose <=> D-Glucono-1,5-lactone. beta-D-Glucose + NADP+ <=> D-Glucono-1,5-lactone + NADPH + H+ (R01521, EC 1.1.1.47). Catalysed by glucose 1-dehydrogenase: H9L05_14520.

[Modules complete in this genome]
- PRPP biosynthesis, ribose-5P => PRPP (M00005)
